# Streptomyces californicus DJ09

Carbohydrate-active enzymes of this genome, by CAZy family (locus or protein name [GenBank protein]).
Taxonomy ID: 67351
Lineage: cellular organisms; Bacteria; Bacillati; Actinomycetota; Actinomycetes; Kitasatosporales; Streptomycetaceae; Streptomyces
Glycoside Hydrolases (GH) in 75 proteins; GlycosylTransferases (GT) in 62 proteins; Polysaccharide Lyases (PL) in 2 proteins; Carbohydrate Esterases (CE) in 7 proteins; Auxiliary Activitys (AA) in 5 proteins; Carbohydrate-Binding Modules (CBM) in 39 proteins

GH1
  ABZ326_22390 [XCR05927.1]
  ABZ326_05505 [XCR02862.1]
  ABZ326_18905 [XCR05295.1]
GH2
  ABZ326_31875 [XCR07653.1]
GH3
  ABZ326_09860 [XCR03664.1]
  ABZ326_14045 [XCR04429.1]
  ABZ326_22640 [XCR05972.1]
GH4
  ABZ326_03225 [XCR02432.1]
  ABZ326_23075 [XCR06047.1]
GH5
  ABZ326_05035 [XCR07975.1]
  ABZ326_09595 [XCR03615.1]
GH6
  ABZ326_09055 [XCR03513.1]
  ABZ326_33190 [XCR08327.1]
GH13
  ABZ326_08915 [XCR03485.1]
  ABZ326_25475 [XCR06469.1]
  ABZ326_05480 (TreY) [XCR02859.1]
  ABZ326_08920 (TreS) [XCR03486.1]
GH13+CBM20
  ABZ326_25485 [XCR06471.1]
GH13+CBM41+CBM41+CBM48+GH13
  ABZ326_25490 (PulA) [XCR06472.1]
GH15
  ABZ326_27330 [XCR06818.1]
  ABZ326_27620 [XCR06871.1]
GH16
  ABZ326_25145 [XCR06413.1]
  ABZ326_31235 [XCR07537.1]
GH18
  ABZ326_10645 [XCR03808.1]
  ABZ326_32510 [XCR07768.1]
GH18+CBM5
  ABZ326_29345 [XCR07191.1]
GH20
  ABZ326_21590 [XCR05783.1]
  ABZ326_11885 [XCR04031.1]
GH23
  ABZ326_15525 [XCR04692.1]
GH25
  ABZ326_09525 [XCR03602.1]
  ABZ326_32710 [XCR07808.1]
GH31
  ABZ326_29595 [XCR07237.1]
GH33
  ABZ326_11755 [XCR04007.1]
GH35
  ABZ326_26570 [XCR06675.1]
GH43
  ABZ326_00325 [XCR07942.1]
GH64
  ABZ326_08195 [XCR08011.1]
  ABZ326_02895 [XCR02367.1]
GH65+CBM32
  ABZ326_10660 [XCR03811.1]
GH77
  ABZ326_23135 (MalQ) [XCR06057.1]
GH81
  ABZ326_18925 [XCR08147.1]
GH84+CBM32
  ABZ326_23125 [XCR08205.1]
GH101+CBM51
  ABZ326_08190 [XCR03353.1]
GH109
  ABZ326_30605 [XCR07417.1]
GH114
  ABZ326_33050 [XCR07872.1]
GH136
  ABZ326_00200 [XCR01857.1]
GH154
  ABZ326_00185 [XCR01856.1]
GH171
  ABZ326_28065 [XCR06955.1]
GH178
  ABZ326_24985 [XCR06386.1]
GH183
  ABZ326_29855 [XCR07282.1]
GH184
  ABZ326_10360 [XCR03757.1]
  ABZ326_08200 [XCR03354.1]
GHnc
  ABZ326_05070 [XCR02782.1]
  ABZ326_01355 [XCR02079.1]
  ABZ326_03070 [XCR02401.1]
  ABZ326_32870 [XCR07839.1]
  ABZ326_10995 [XCR03871.1]
  ABZ326_26690 [XCR06696.1]
  ABZ326_27470 [XCR06846.1]
GHnc+CBM50
  ABZ326_20820 [XCR05644.1]
  ABZ326_02050 [XCR02210.1]
  ABZ326_20825 [XCR05645.1]
GT1
  ABZ326_03295 [XCR02446.1]
  ABZ326_04505 [XCR02675.1]
  ABZ326_02220 [XCR02243.1]
  ABZ326_05435 (MgT) [XCR02850.1]
  ABZ326_04325 [XCR02640.1]
GT2
  ABZ326_05840 [XCR02928.1]
  ABZ326_32365 [XCR07742.1]
  ABZ326_01695 [XCR02143.1]
  ABZ326_05785 [XCR02917.1]
  ABZ326_06660 [XCR03079.1]
  ABZ326_21395 [XCR05748.1]
  ABZ326_06285 [XCR03012.1]
  ABZ326_21410 [XCR05751.1]
  ABZ326_29465 [XCR07215.1]
  ABZ326_01520 [XCR02109.1]
  ABZ326_04440 [XCR02662.1]
  ABZ326_11740 [XCR04004.1]
  ABZ326_31710 [XCR07624.1]
  ABZ326_09065 [XCR03515.1]
  ABZ326_05560 [XCR02873.1]
  ABZ326_23455 [XCR06113.1]
  ABZ326_29920 [XCR07294.1]
  ABZ326_16330 [XCR04820.1]
  ABZ326_21375 [XCR05745.1]
  ABZ326_10615 [XCR03804.1]
GT4
  ABZ326_01295 [XCR07948.1]
  ABZ326_25905 [XCR06554.1]
  ABZ326_30725 [XCR07440.1]
  ABZ326_31130 [XCR07517.1]
  ABZ326_06290 [XCR03013.1]
  ABZ326_15145 (MshA) [XCR04624.1]
  ABZ326_27600 [XCR06867.1]
  ABZ326_01320 [XCR02072.1]
  ABZ326_24975 [XCR06384.1]
  ABZ326_27730 [XCR06891.1]
  ABZ326_28960 [XCR07116.1]
  ABZ326_21405 [XCR05750.1]
  ABZ326_06310 [XCR03017.1]
  ABZ326_05835 [XCR02927.1]
GT20
  ABZ326_18765 [XCR05271.1]
GT28
  ABZ326_26160 (MurG) [XCR06600.1]
GT35
  ABZ326_08910 (GlgP) [XCR03484.1]
GT39
  ABZ326_20370 [XCR05562.1]
GT51
  ABZ326_18385 [XCR05199.1]
  ABZ326_10945 [XCR03862.1]
  ABZ326_21915 [XCR05843.1]
  ABZ326_16885 [XCR04924.1]
GT81
  ABZ326_18770 [XCR05272.1]
GT87
  ABZ326_24915 [XCR06372.1]
GT119
  ABZ326_26155 (FtsW) [XCR06599.1]
  ABZ326_09425 [XCR03583.1]
  ABZ326_17130 [XCR04969.1]
  ABZ326_23400 (RodA) [XCR06102.1]
GT121
  ABZ326_01305 [XCR02069.1]
GTnc
  ABZ326_30715 [XCR07438.1]
  ABZ326_33380 [XCR07927.1]
  ABZ326_02805 [XCR07960.1]
  ABZ326_21400 [XCR05749.1]
  ABZ326_11035 [XCR03877.1]
  ABZ326_21180 [XCR05711.1]
  ABZ326_25160 [XCR06415.1]
  ABZ326_30720 [XCR07439.1]
PL8
  ABZ326_00550 [XCR01925.1]
PL31
  ABZ326_26720 [XCR06702.1]
CE4
  ABZ326_09530 [XCR08025.1]
  ABZ326_01910 [XCR02183.1]
  ABZ326_17780 [XCR05087.1]
CE9
  ABZ326_14750 (NagA) [XCR04550.1]
CE14
  ABZ326_29965 [XCR07301.1]
  ABZ326_10445 (MshB) [XCR03773.1]
  ABZ326_11315 (McA) [XCR03929.1]
AA10
  ABZ326_13150 [XCR04262.1]
  ABZ326_22230 [XCR05899.1]
  ABZ326_22405 [XCR05929.1]
  ABZ326_32935 [XCR07851.1]
  ABZ326_27895 [XCR06921.1]
CBM2+GH18
  ABZ326_09230 [XCR03547.1]
  ABZ326_30030 [XCR07314.1]
CBM5+GH19
  ABZ326_18095 [XCR05146.1]
  ABZ326_18100 [XCR05147.1]
CBM6
  ABZ326_03685 [XCR02519.1]
CBM11+GH3
  ABZ326_08350 [XCR03383.1]
CBM12
  ABZ326_14720 [XCR08096.1]
  ABZ326_14725 [XCR04546.1]
CBM13
  ABZ326_01470 [XCR02101.1]
  ABZ326_10925 [XCR03858.1]
  ABZ326_03745 [XCR02531.1]
CBM16+GH18
  ABZ326_11155 [XCR03900.1]
  ABZ326_07605 [XCR03248.1]
CBM25+CBM25+GH13
  ABZ326_31920 [XCR07660.1]
CBM32
  ABZ326_02185 [XCR02236.1]
CBM35
  ABZ326_14760 [XCR04552.1]
  ABZ326_33235 [XCR07906.1]
CBM42
  ABZ326_29895 [XCR07289.1]
  ABZ326_01475 [XCR02102.1]
CBM48+GH13
  ABZ326_08845 (GlgX) [XCR08020.1]
  ABZ326_05510 (TreZ) [XCR02863.1]
  ABZ326_08930 (GlgB) [XCR03488.1]
  ABZ326_05475 (GlgX) [XCR02858.1]
CBM50
  ABZ326_02735 [XCR02337.1]
  ABZ326_08760 [XCR03459.1]
CBM50+GHnc
  ABZ326_01075 [XCR02025.1]
CBMnc
  ABZ326_24630 [XCR06321.1]
  ABZ326_15650 [XCR04708.1]
CBMnc+GH92
  ABZ326_05905 [XCR02940.1]